L-leucine biosynthesis in Gracilibacillus orientalis

Class: Amino-acid biosynthesis. Proteins placed by automatic annotation (unreviewed entries).

Sub-pathway: L-leucine from 3-methyl-2-oxobutanoate
Step 1 of 4: 2-isopropylmalate synthase (EC 2.3.3.13). Genes: leuA (SAMN04487943_103355, A0A1I4K591), leuA (SAMN04487943_106203, A0A1I4MEE8)
  3-methyl-2-oxobutanoate + acetyl-CoA + H2O = (2S)-2-isopropylmalate + CoA + H(+) [RHEA:21524]
Step 2 of 4: 3-isopropylmalate dehydratase (EC 4.2.1.33). Genes: leuD (SAMN04487943_106206, A0A1I4MEF1), leuC (SAMN04487943_106205, A0A1I4MF34)
  (2R,3S)-3-isopropylmalate = (2S)-2-isopropylmalate [RHEA:32287]
Step 3 of 4: 3-isopropylmalate dehydrogenase (EC 1.1.1.85). Genes: leuB (SAMN04487943_106204, A0A1I4MEB7)
  (2R,3S)-3-isopropylmalate + NAD(+) = 4-methyl-2-oxopentanoate + CO2 + NADH [RHEA:32271]
Step 4 of 4: branched-chain-amino-acid transaminase (EC 2.6.1.42). Genes: SAMN04487943_104425 (A0A1I4L965)
  L-leucine + 2-oxoglutarate = 4-methyl-2-oxopentanoate + L-glutamate [RHEA:18321]
  L-valine + 2-oxoglutarate = 3-methyl-2-oxobutanoate + L-glutamate [RHEA:24813]
  L-isoleucine + 2-oxoglutarate = (S)-3-methyl-2-oxopentanoate + L-glutamate [RHEA:24801]
